Spliceosome - Actinia tenebrosa (Australian red waratah sea anemone)
KEGG pathway aten03040
Organism: Actinia tenebrosa (Australian red waratah sea anemone) (Eukaryotes > Animals > other Eumetazoa > Cnidarians)
Genes are placed on KEGG's reference pathway by orthology. The organism may not use every step.
Class: Genetic Information Processing > Transcription

After transcription, eukaryotic mRNA precursors contain protein-coding exons and noncoding introns. In the following splicing, introns are excised and exons are joined by a macromolecular complex, the spliceosome. The standard spliceosome is made up of five small nuclear ribonucleoproteins (snRNPs), U1, U2, U4, U5, and U6 snRNPs, and several spliceosome-associated proteins (SAPs). Spliceosomes are not a simple stable complex, but a dynamic family of particles that assemble on the mRNA precursor and help fold it into a conformation that allows transesterification to proceed. Various spliceosome forms (e.g. A-, B- and C-complexes) have been identified.

[Genes]
- 116286253: U6 spliceosomal RNA [K14280]
- 116286254: U6 spliceosomal RNA [K14280]
- 116286255: U6 spliceosomal RNA [K14280]
- 116286256: U6 spliceosomal RNA [K14280]
- 116286257: U6 spliceosomal RNA [K14280]
- 116286309: cell division cycle 5-related protein [K12860]
- 116286429: LOW QUALITY PROTEIN: ATP-dependent RNA helicase DHX8-like [K12818; EC 5.6.2.6]
- 116286681: LOW QUALITY PROTEIN: pre-mRNA-processing-splicing factor 8-like [K12856]
- 116286748: U4 spliceosomal RNA [K14278]
- 116287021: pre-mRNA-processing factor 6-like [K12855]
- 116287160: trichohyalin-like isoform X1 [K14323]
- 116287707: uncharacterized protein LOC116287707 isoform X1 [K12878]
- 116287757: protein mago nashi homolog [K12877]
- 116287873: serine/arginine-rich splicing factor 1B-like [K12890]
- 116287995: RNA helicase aquarius-like [K12874]
- 116288321: pleiotropic regulator 1-like [K12862]
- 116288402: U4/U6 small nuclear ribonucleoprotein Prp31-like [K12844]
- 116288406: small nuclear ribonucleoprotein Sm D2 [K11096]
- 116288535: U1 spliceosomal RNA [K14276]
- 116288537: U2 spliceosomal RNA [K14277]
- 116288647: heat shock cognate 71 kDa protein [K03283]
- 116288721: ATP-dependent RNA helicase dbp2-like [K12823; EC 5.6.2.7]
- 116289110: U5 spliceosomal RNA [K14279]
- 116289111: U5 spliceosomal RNA [K14279]
- 116289112: U5 spliceosomal RNA [K14279]
- 116289113: U5 spliceosomal RNA [K14279]
- 116289114: U5 spliceosomal RNA [K14279]
- 116289196: U6 snRNA-associated Sm-like protein LSm2 [K12621]
- 116289412: U6 snRNA-associated Sm-like protein LSm3 [K12622]
- 116289444: splicing factor YJU2 [K28527]
- 116289572: beta-catenin-like protein 1 isoform X1 [K12864]
- 116289686: apoptotic chromatin condensation inducer in the nucleus-like isoform X1 [K12875]
- 116290093: splicing factor 3B subunit 6-like [K12833]
- 116290551: U1 small nuclear ribonucleoprotein C-like [K11095]
- 116290561: peptidyl-prolyl cis-trans isomerase E-like [K09564; EC 5.2.1.8]
- 116290727: ATP-dependent RNA helicase DEAH12, chloroplastic-like [K12818; EC 5.6.2.6]
- 116290729: ATP-dependent RNA helicase DEAH12, chloroplastic-like [K12818; EC 5.6.2.6]
- 116290890: splicing factor 3B subunit 4-like [K12831]
- 116290893: peptidyl-prolyl cis-trans isomerase H-like [K09567; EC 5.2.1.8]
- 116290990: U6 snRNA-associated Sm-like protein LSm7 [K12626]
- 116291066: U1 spliceosomal RNA [K14276]
- 116291233: PHD finger-like domain-containing protein 5A [K12834]
- 116291321: serine/arginine-rich splicing factor 5-like [K12893]
- 116291821: RNA-binding motif protein, X-linked 2-like [K13107]
- 116291920: U6 snRNA-associated Sm-like protein LSm4 [K12623]
- 116292011: LOW QUALITY PROTEIN: heat shock 70 kDa protein 1B-like [K03283]
- 116292339: U4/U6.U5 small nuclear ribonucleoprotein 27 kDa protein-like [K12846]
- 116292693: U5 spliceosomal RNA [K14279]
- 116292718: splicing factor 3B subunit 2-like isoform X1 [K12829]
- 116292888: heterogeneous nuclear ribonucleoprotein A1-like [K12741]
- 116293057: U2 small nuclear ribonucleoprotein A'-like [K11092]
- 116293217: splicing factor 3B subunit 1-like isoform X1 [K12828]
- 116293244: U4 spliceosomal RNA [K14278]
- 116293564: uncharacterized protein LOC116293564 isoform X1 [K12878]
- 116293609: serine/arginine-rich splicing factor 6-like [K12893]
- 116293940: U5 spliceosomal RNA [K14279]
- 116294149: small nuclear ribonucleoprotein E-like [K11097]
- 116294189: U1 small nuclear ribonucleoprotein 70 kDa-like [K11093]
- 116294286: WW domain-binding protein 11-like [K12866]
- 116294422: peptidyl-prolyl cis-trans isomerase-like 1 [K12733; EC 5.2.1.8]
- 116294440: THO complex subunit 3-like [K12880]
- 116294492: polyglutamine-binding protein 1-like [K12865]
- 116294499: pre-mRNA-splicing factor ISY1 homolog [K12870]
- 116294575: pre-mRNA-splicing factor ATP-dependent RNA helicase DHX16-like [K12813; EC 5.6.2.6]
- 116294627: heterogeneous nuclear ribonucleoprotein K-like [K12886]
- 116294651: THO complex subunit 2-like [K12879]
- 116294794: U4/U6.U5 tri-snRNP-associated protein 2-like [K12847]
- 116294800: splicing factor 3A subunit 1-like [K12825]
- 116294829: calcium homeostasis endoplasmic reticulum protein-like [K12841]
- 116295050: splicing factor 3B subunit 5-like [K12832]
- 116295053: serine/arginine-rich splicing factor 2-like isoform X1 [K12891]
- 116295587: U6 spliceosomal RNA [K14280]
- 116296145: THO complex subunit 5 homolog isoform X1 [K13174]
- 116296646: U4 spliceosomal RNA [K14278]
- 116296755: pre-mRNA-splicing factor RBM22-like [K12872]
- 116296805: U6 snRNA-associated Sm-like protein LSm6 [K12625]
- 116297129: pre-mRNA-splicing factor 38A-like [K12849]
- 116297163: splicing factor 45-like [K12840]
- 116297212: putative pre-mRNA-splicing factor ATP-dependent RNA helicase PRP1 [K12820; EC 5.6.2.6]
- 116297326: splicing factor 3A subunit 2-like isoform X1 [K12826]
- 116297410: pre-mRNA-splicing factor ATP-dependent RNA helicase PRP16-like [K12815; EC 5.6.2.6]
- 116297692: pre-mRNA-splicing factor 38B-like [K12850]
- 116297973: U4/U6.U5 tri-snRNP-associated protein 1-like [K11984]
- 116298017: serine/arginine-rich splicing factor RS2Z33-like [K12896]
- 116298160: survival of motor neuron-related-splicing factor 30-like [K12839]
- 116298240: splicing factor U2AF 26 kDa subunit-like isoform X1 [K12836]
- 116298489: splicing factor 1-like [K13095]
- 116299044: RNA-binding motif protein, X chromosome-like [K12885]
- 116299298: protein BUD31 homolog [K12873]
- 116299493: THO complex subunit 6 homolog [K13175]
- 116299518: THO complex subunit 4-like [K12881]
- 116299554: small nuclear ribonucleoprotein-associated protein B-like [K11086]
- 116299791: U6 spliceosomal RNA [K14280]
- 116299836: pre-mRNA-splicing factor SLU7-like [K12819]
- 116299900: heat shock 70 kDa protein 1B-like [K03283]
- 116299983: RNA-binding protein 8A-like [K12876]
- 116300581: small nuclear ribonucleoprotein Sm D1-like [K11087]
- 116300585: splicing factor 3B subunit 3-like [K12830]
- 116300854: RNA-binding protein 25-like isoform X1 [K12822]
- 116301794: transformer-2 protein homolog beta-like [K12897]
- 116302199: U5 small nuclear ribonucleoprotein 200 kDa helicase-like [K12854; EC 5.6.2.6]
- 116302279: nuclear cap-binding protein subunit 2-like [K12883]
- 116302345: U5 spliceosomal RNA [K14279]
- 116302346: U5 spliceosomal RNA [K14279]
- 116302347: U5 spliceosomal RNA [K14279]
- 116302474: U5 spliceosomal RNA [K14279]
- 116302500: spliceosome-associated protein CWC15 homolog [K12863]
- 116302565: crooked neck-like protein 1 [K12869]
- 116302590: U5 small nuclear ribonucleoprotein 40 kDa protein-like [K12857]
- 116302614: U5 spliceosomal RNA [K14279]
- 116302660: U1 spliceosomal RNA [K14276]
- 116302661: U1 spliceosomal RNA [K14276]
- 116302662: U1 spliceosomal RNA [K14276]
- 116302679: serine/arginine-rich splicing factor 7-like [K12896]
- 116302716: eukaryotic initiation factor 4A-III [K13025; EC 5.6.2.7]
- 116302737: LOW QUALITY PROTEIN: RNA helicase aquarius-like [K12874]
- 116302897: pre-mRNA-splicing factor syf2-like [K12868]
- 116302999: coiled-coil domain-containing protein 12-like [K12871]
- 116303159: probable ATP-dependent RNA helicase DDX23 [K12858; EC 5.6.2.7]
- 116303490: U2 snRNP-associated SURP motif-containing protein-like [K12842]
- 116303697: U4/U6 small nuclear ribonucleoprotein Prp4-like [K12662]
- 116303995: spliceosome RNA helicase Ddx39b [K12812; EC 5.6.2.7]
- 116304063: heat shock 70 kDa protein 1B-like [K03283]
- 116304074: splicing factor U2AF 50 kDa subunit-like [K12837]
- 116304258: U6 spliceosomal RNA [K14280]
- 116304264: NHP2-like protein 1 [K12845]
- 116304476: pre-mRNA-processing factor 17-like [K12816]
- 116304818: serine-arginine protein 55-like isoform X1 [K12893]
- 116304949: pre-mRNA-splicing factor SYF1-like [K12867]
- 116305004: pre-mRNA-processing-splicing factor 8 [K12856]
- 116305204: probable ATP-dependent RNA helicase DDX46 [K12811; EC 5.6.2.7]
- 116305271: U4/U6 small nuclear ribonucleoprotein Prp3-like [K12843]
- 116305332: U5 spliceosomal RNA [K14279]
- 116305358: pre-mRNA-splicing factor SPF27-like [K12861]
- 116305396: U4 spliceosomal RNA [K14278]
- 116305397: U4 spliceosomal RNA [K14278]
- 116305398: U4 spliceosomal RNA [K14278]
- 116305439: serine/arginine-rich splicing factor 12-like isoform X1 [K12900]
- 116305823: THO complex subunit 7 homolog [K13176]
- 116305875: pre-mRNA-splicing factor 18-like [K12817]
- 116305896: smad nuclear-interacting protein 1-like isoform X1 [K13108]
- 116305917: U6 snRNA-associated Sm-like protein LSm8 [K12627]
- 116305931: small nuclear ribonucleoprotein F [K11098]
- 116305942: G-patch domain and KOW motifs-containing protein-like [K13101]
- 116305989: U6 snRNA-associated Sm-like protein LSm5 [K12624]
- 116306115: nuclear cap-binding protein subunit 1-like [K12882]
- 116306158: serine-arginine protein 55-like [K12893]
- 116306405: U1 spliceosomal RNA [K14276]
- 116306619: 116 kDa U5 small nuclear ribonucleoprotein component-like [K12852]
- 116306683: serine/arginine-rich splicing factor 3-like isoform X1 [K12892]
- 116306684: serine/arginine-rich splicing factor 3-like [K12892]
- 116306783: ATP-dependent RNA helicase DDX42-like [K12835; EC 5.6.2.7]
- 116306787: U4 spliceosomal RNA [K14278]
- 116306801: splicing factor 3A subunit 3-like [K12827]
- 116307217: small nuclear ribonucleoprotein Sm D3-like [K11088]
- 116307437: pre-mRNA-splicing factor CWC25 [K28450]
- 116307570: U5 spliceosomal RNA [K14279]
- 116307572: U5 spliceosomal RNA [K14279]
- 116307573: U5 spliceosomal RNA [K14279]
- 116307574: U5 spliceosomal RNA [K14279]
- 116307575: U5 spliceosomal RNA [K14279]
- 116307576: U5 spliceosomal RNA [K14279]
- 116307577: U5 spliceosomal RNA [K14279]
- 116307578: U5 spliceosomal RNA [K14279]
- 116307579: U5 spliceosomal RNA [K14279]
- 116307581: U5 spliceosomal RNA [K14279]
- 116307582: U5 spliceosomal RNA [K14279]
- 116307888: pre-mRNA-processing factor 40 homolog B-like [K12821]
- 116308026: pre-mRNA-processing factor 19-like [K10599; EC 2.3.2.27]
- 116308052: thioredoxin-like protein 4A [K12859]
- 116308262: zinc finger matrin-type protein 2-like [K12848]
- 116308397: BUD13 homolog [K13106]
- 116308596: U1 small nuclear ribonucleoprotein A-like isoform X1 [K11091]
- 116308607: transcription elongation regulator 1-like [K12824]
- 116308770: SNW domain-containing protein 1-like [K06063]
- 116308966: poly(U)-binding-splicing factor PUF60-like isoform X1 [K12838]
- 116308979: small nuclear ribonucleoprotein G-like [K11099]
